Organism: Candidatus Enterococcus testudinis. Proteins placed by automatic annotation (unreviewed entries).

Sub-pathway: S-methyl-5-thio-alpha-D-ribose 1-phosphate from S-methyl-5'-thioadenosine (hydrolase route)
Step 1 of 2: adenosylhomocysteine nucleosidase (EC 3.2.2.9). Genes: A5886_002815 (A0A242A9K8)
  5'-deoxyadenosine + H2O = 5-deoxy-D-ribose + adenine [RHEA:29859]

Pathway: L-methionine biosynthesis via salvage pathway (amino-acid biosynthesis) in Candidatus Enterococcus testudinis.
